Organism: Beta vulgaris subsp. vulgaris
Source: MapMan bin assignment (MapMan store resource 534)

Genes assigned to this bin (1):
- bv9_219280_gkxu

MapMan bin: Protein translocation > endoplasmic reticulum > co-translational insertion system > SRP (signal recognition particle) complex > component SRP54
Identifier: 23.3.1.1.5
Parent bin: Protein translocation > endoplasmic reticulum > co-translational insertion system > SRP (signal recognition particle) complex
